Pathway: Carotenoid biosynthesis - Corynebacterium frankenforstense
KEGG pathway cfk00906
Organism: Corynebacterium frankenforstense (Prokaryotes > Bacteria > Actinomycetota > Corynebacterium)
Derived from the reference map by orthology, which does not show that the pathway is active here.
Class: Metabolism > Metabolism of terpenoids and polyketides

Reactions
Geranylgeranyl diphosphate => Prephytoene diphosphate. 2 Geranylgeranyl diphosphate <=> Diphosphate + Prephytoene diphosphate (R02065, EC 2.5.1.32). Catalysed by 15-cis-phytoene synthase: CFRA_09310.
Prephytoene diphosphate => 15-cis-Phytoene. Prephytoene diphosphate <=> Diphosphate + 15-cis-Phytoene (R04218, EC 2.5.1.32). Catalysed by 15-cis-phytoene synthase: CFRA_09310.
Prephytoene diphosphate => 15-cis-Phytoene. Prephytoene diphosphate <=> all-trans-Phytoene + Diphosphate (R07270, EC 2.5.1.32). Catalysed by 15-cis-phytoene synthase: CFRA_09310.
